# Solute transport > carrier-mediated transport > APC superfamily > borate transporter (BOR)

Organism: Glycine max
Source: MapMan bin assignment (PLAZA 5.0)

Genes assigned to this bin (16):
LOC100782542, Glyma.15G136466, Glyma.01G055700, LOC100792745, Glyma.15G136532, Glyma.13G362600, LOC100795777, LOC100811184, Glyma.13G362550, LOC100776705, LOC100815420, LOC100809823, LOC100793554, BOR2, LOC100808880, LOC100787412

Identifier: 24.2.3.6
Parent bin: Solute transport > carrier-mediated transport > APC superfamily
